A KEGG organism pathway
Organism: Chlorobaculum tepidum (Prokaryotes > Bacteria > Chlorobiota > Chlorobaculum)
Derived from the reference map by orthology, which does not show that the pathway is active here.

Reaction sequence 1 (genes listed for only part of it)
1) L-Aspartate => 4-Phospho-L-aspartate. ATP + L-Aspartate <=> ADP + 4-Phospho-L-aspartate (R00480, EC 2.7.2.4). Catalysed by aspartate kinase: lysC (CT0095); bifunctional aspartokinase / homoserine dehydrogenase 1: thrA (CT2030).
2) 4-Phospho-L-aspartate => L-Aspartate 4-semialdehyde. L-Aspartate 4-semialdehyde + Orthophosphate + NADP+ <=> 4-Phospho-L-aspartate + NADPH + H+ (R02291, EC 1.2.1.11). Catalysed by aspartate-semialdehyde dehydrogenase: asd (CT1928).
3) L-Aspartate 4-semialdehyde => (2S,4S)-4-Hydroxy-2,3,4,5-tetrahydrodipicolinate. L-Aspartate 4-semialdehyde + Pyruvate <=> (2S,4S)-4-Hydroxy-2,3,4,5-tetrahydrodipicolinate + H2O (R10147, EC 4.3.3.7). Catalysed by 4-hydroxy-tetrahydrodipicolinate synthase: dapA (CT1624).
4) (2S,4S)-4-Hydroxy-2,3,4,5-tetrahydrodipicolinate => 2,3,4,5-Tetrahydrodipicolinate. 2,3,4,5-Tetrahydrodipicolinate + NAD+ + H2O <=> (2S,4S)-4-Hydroxy-2,3,4,5-tetrahydrodipicolinate + NADH + H+ (R04198, EC 1.17.1.8). Catalysed by 4-hydroxy-tetrahydrodipicolinate reductase: dapB (CT1850). Alternatively: 2,3,4,5-Tetrahydrodipicolinate + NADP+ + H2O <=> (2S,4S)-4-Hydroxy-2,3,4,5-tetrahydrodipicolinate + NADPH + H+ (R04199, EC 1.17.1.8). Catalysed by 4-hydroxy-tetrahydrodipicolinate reductase: dapB.
5) 2,3,4,5-Tetrahydrodipicolinate => N-Succinyl-2-L-amino-6-oxoheptanedioate. Succinyl-CoA + 2,3,4,5-Tetrahydrodipicolinate + H2O <=> CoA + N-Succinyl-2-L-amino-6-oxoheptanedioate (R04365, EC 2.3.1.117). Catalysed by 2,3,4,5-tetrahydropyridine-2,6-dicarboxylate N-succinyltransferase: dapD (CT2259).
6) N-Succinyl-2-L-amino-6-oxoheptanedioate <=> N-Succinyl-LL-2,6-diaminoheptanedioate. N-Succinyl-LL-2,6-diaminoheptanedioate + 2-Oxoglutarate <=> N-Succinyl-2-L-amino-6-oxoheptanedioate + L-Glutamate (R04475, EC 2.6.1.17). Catalysed by acetylornithine/N-succinyldiaminopimelate aminotransferase: argD (CT0367).
7) N-Succinyl-LL-2,6-diaminoheptanedioate => LL-2,6-Diaminoheptanedioate. Reaction R02734. No gene is listed for this step.
8) LL-2,6-Diaminoheptanedioate <=> meso-2,6-Diaminoheptanedioate (R02735, EC 5.1.1.7). Catalysed by diaminopimelate epimerase: dapF (CT2021).
9) meso-2,6-Diaminoheptanedioate => L-Lysine. meso-2,6-Diaminoheptanedioate <=> L-Lysine + CO2 (R00451, EC 4.1.1.20). Catalysed by diaminopimelate decarboxylase: lysA (CT1371).

Further reactions
- meso-2,6-Diaminoheptanedioate => UDP-N-acetylmuramoyl-L-alanyl-gamma-D-glutamyl-meso-2,6-diaminopimelate. ATP + UDP-N-acetylmuramoyl-L-alanyl-D-glutamate + meso-2,6-Diaminoheptanedioate <=> ADP + Orthophosphate + UDP-N-acetylmuramoyl-L-alanyl-gamma-D-glutamyl-meso-2,6-diaminopimelate (R02788, EC 6.3.2.13). Catalysed by UDP-N-acetylmuramoyl-L-alanyl-D-glutamate--2,6-diaminopimelate ligase: murE (CT0039).
- UDP-N-acetylmuramoyl-L-alanyl-gamma-D-glutamyl-meso-2,6-diaminopimelate => UDP-N-acetylmuramoyl-L-alanyl-D-glutamyl-6-carboxy-L-lysyl-D-alanyl-D-alanine. ATP + UDP-N-acetylmuramoyl-L-alanyl-gamma-D-glutamyl-meso-2,6-diaminopimelate + D-Alanyl-D-alanine <=> ADP + Orthophosphate + UDP-N-acetylmuramoyl-L-alanyl-D-glutamyl-6-carboxy-L-lysyl-D-alanyl-D-alanine (R04617, EC 6.3.2.10). Catalysed by UDP-N-acetylmuramoyl-tripeptide--D-alanyl-D-alanine ligase: murF (CT0038).
- L-Homoserine <=> L-Aspartate 4-semialdehyde. L-Homoserine + NAD+ <=> L-Aspartate 4-semialdehyde + NADH + H+ (R01773, EC 1.1.1.3). Catalysed by bifunctional aspartokinase / homoserine dehydrogenase 1: thrA.
- L-Homoserine <=> L-Aspartate 4-semialdehyde. L-Homoserine + NADP+ <=> L-Aspartate 4-semialdehyde + NADPH + H+ (R01775, EC 1.1.1.3). Catalysed by bifunctional aspartokinase / homoserine dehydrogenase 1: thrA.

The pathway described above: Lysine biosynthesis - Chlorobaculum tepidum
KEGG pathway cte00300
Class: Metabolism > Amino acid metabolism
